KBase model GCF_000517445.1: Reactions with no subsystem
Organism: Thermococcus paralvinellae
138 reactions and 50 genes.

reaction | equation | compartment | EC | gene rule | PMID
rxn13783_c0: DNA replication | => DNA replication | cytosol | - | smc [TES1_RS05890] and TES1_RS05885 and topA [TES1_RS03160] and TES1_RS09985 and dnaG [TES1_RS01500] | -
bio1_biomass: GramNegativeBiomass auto biomass | 35.5403 H2O + 40.1102 ATP + 0.00309647 NAD + 0.00309647 NADP + 0.00309647 CoA + 0.00309647 FAD + 0.00309647 Pyridoxal phosphate + 0.00309647 S-Adenosyl-L-methionine + 0.219088 L-Glutamate + 0.00309647 Heme + 0.00309647 Mn2+ + 0.50987 Glycine + 0.00309647 Zn2+ + 0.427934 L-Alanine + 0.135407 GTP + 0.285438 L-Lysine + 0.200831 L-Aspartate + 0.00309647 GSH + 0.00309647 Sulfate + 0.246697 L-Arginine + 0.0841036 CTP + 0.219088 L-Glutamine + 0.179456 L-Serine + 0.00309647 TPP + 0.00309647 Cu2+ + 0.127801 L-Methionine + 0.0908319 UTP + 0.00309647 Ca2+ + 0.0472019 L-Tryptophan + 0.154519 L-Phenylalanine + 0.120677 L-Tyrosine + 0.0761465 L-Cysteine + 0.00309647 Tetrahydrofolate + 0.00309647 Cl- + 0.375389 L-Leucine + 0.0191306 dATP + 0.00309647 Putrescine + 0.0792636 L-Histidine + 0.184355 L-Proline + 0.200831 L-Asparagine + 0.00309647 Co2+ + 0.352233 L-Valine + 0.211073 L-Threonine + 0.00309647 Calomide + 0.00309647 10-Formyltetrahydrofolate + 0.00309647 K+ + 0.00309647 Riboflavin + 0.012914 dGTP + 0.00309647 Mg + 0.00309647 Spermidine + 0.241799 L-Isoleucine + 0.00309647 5-Methyltetrahydrofolate + 0.012914 dCTP + 0.0191306 TTP + 0.00309647 Siroheme + 0.0250106 Bactoprenyl diphosphate + 0.00309647 Fe2+ + 0.00309647 fe3 + 0.00309647 ACP + 0.00309647 2-Demethylmenaquinone 8 + 0.0250106 core oligosaccharide lipid A + 0.00309647 Menaquinone 8 + 0.010648 phosphatidylethanolamine dioctadecanoyl + 0.010648 Phosphatidylglycerol dioctadecanoyl + 0.00309647 Ubiquinone-8 + 0.0250106 Peptidoglycan polymer (n subunits) + 0.010648 Diisoheptadecanoylphosphatidylethanolamine + 0.010648 Dianteisoheptadecanoylphosphatidylethanolamine + 0.010648 Diisoheptadecanoylphosphatidylglycerol + 0.010648 Dianteisoheptadecanoylphosphatidylglycerol + 0.010648 Stearoylcardiolipin (B. subtilis) + 0.010648 Isoheptadecanoylcardiolipin (B. subtilis) + 0.010648 Anteisoheptadecanoylcardiolipin (B. subtilis) + Protein biosynthesis + DNA replication + RNA transcription => 40 ADP + 39.9969 Phosphate + 0.484607 PPi + 40 H+ + 0.00309647 Dimethylbenzimidazole + 0.00309647 Cobinamide + Biomass + 0.00309647 apo-ACP + 0.0250106 Peptidoglycan polymer (n-1 subunits) | cytosol | - | - | -
rxn10199_c0: Peptidoglycan subunit synthesis | Undecaprenyl-diphospho-N-acetylmuramoyl--N-acetylglucosamine-L-ala-D-glu-meso-2-6-diaminopimeloyl-D-ala-D-ala + Peptidoglycan polymer (n-1 subunits) => Bactoprenyl diphosphate + Peptidoglycan polymer (n subunits) | cytosol | - | - | -
rxn12637_c0: aminopeptidase | H2O + gly-asp-L <=> Glycine + L-Aspartate | cytosol | 3.4.13.18 | map [TES1_RS04050] or pepQ [TES1_RS01995] or TES1_RS05415 or TES1_RS05415 | -
rxn12846_c0: Gly-Phe aminopeptidase | H2O + Gly-Phe <=> Glycine + L-Phenylalanine | cytosol | 3.4.11.2 | map [TES1_RS04050] or pepQ [TES1_RS01995] or TES1_RS05415 or TES1_RS05415 | -
rxn12641_c0: aminopeptidase | H2O + L-alanylglycine <=> Glycine + L-Alanine | cytosol | 3.4.13.18 | map [TES1_RS04050] or pepQ [TES1_RS01995] or TES1_RS05415 or TES1_RS05415 | -
rxn12847_c0: Gly-Try aminopeptidase | H2O + Gly-Tyr <=> Glycine + L-Tyrosine | cytosol | 3.4.11.2 | map [TES1_RS04050] or pepQ [TES1_RS01995] or TES1_RS05415 or TES1_RS05415 | -
rxn12646_c0: aminopeptidase | H2O + Gly-Gln <=> Glycine + L-Glutamine | cytosol | 3.4.13.18 | map [TES1_RS04050] or pepQ [TES1_RS01995] or TES1_RS05415 or TES1_RS05415 | -
rxn12844_c0: Gly-Cys aminopeptidase | H2O + Gly-Cys <=> Glycine + L-Cysteine | cytosol | 3.4.11.2 | map [TES1_RS04050] or pepQ [TES1_RS01995] or TES1_RS05415 or TES1_RS05415 | -
rxn12634_c0: methionyl aminopeptidase | H2O + gly-glu-L <=> L-Glutamate + Glycine | cytosol | - | map [TES1_RS04050] or pepQ [TES1_RS01995] or TES1_RS05415 or TES1_RS05415 | -
rxn12640_c0: methionyl aminopeptidase | H2O + ala-L-glu-L <=> L-Glutamate + L-Alanine | cytosol | - | map [TES1_RS04050] or pepQ [TES1_RS01995] or TES1_RS05415 or TES1_RS05415 | -
rxn02339_c0: 4-Hydroxy-L-glutamate:2-oxoglutarate aminotransferase | 2-Oxoglutarate + 4-Hydroxy-L-glutamate <=> L-Glutamate + 4-Hydroxy-2-oxoglutarate | cytosol | 2.6.1.23 | TES1_RS06880 and TES1_RS06195 and TES1_RS04335 | -
rxn11174_c0: rxn11174 | Pyruvate + L-Glutamate => 2-Oxoglutarate + D-Alanine | cytosol | - | - | -
rxn04675_c0: menaquinone biosynthesis protein-related | 2-Oxoglutarate + H+ + Isochorismate => CO2 + Pyruvate + SHCHC | cytosol | 2.5.1.64, 4.1.1.71, 4.1.3.- | - | -
rxn05938_c0: pyruvate ferredoxin oxidoreductase | CO2 + Acetyl-CoA + H+ + Reducedferredoxin <=> CoA + Pyruvate + Oxidizedferredoxin | cytosol | 1.2.7.1 | TES1_RS08135 or porB [TES1_RS08105] or porA [TES1_RS08110] or porD [TES1_RS08115] | -
rxn02185_c0: 2-Acetolactate pyruvate-lyase (carboxylating) | TPP + ALCTT <=> Pyruvate + 2-Hydroxyethyl-ThPP | cytosol | 2.2.1.6 | TES1_RS07175 | -
rxn03194_c0: (S)-2-Aceto-2-hydroxybutanoate pyruvate-lyase (carboxylating) | 2-Oxobutyrate + 2-Hydroxyethyl-ThPP <=> TPP + 2-Aceto-2-hydroxybutanoate | cytosol | 2.2.1.6 | TES1_RS07175 | -
rxn12644_c0: methionyl aminopeptidase | H2O + ala-L-Thr-L <=> L-Alanine + L-Threonine | cytosol | - | map [TES1_RS04050] or pepQ [TES1_RS01995] or TES1_RS05415 or TES1_RS05415 | -
rxn12639_c0: aminopeptidase | H2O + Ala-Gln <=> L-Alanine + L-Glutamine | cytosol | 3.4.13.18 | map [TES1_RS04050] or pepQ [TES1_RS01995] or TES1_RS05415 or TES1_RS05415 | -
rxn12633_c0: aminopeptidase | H2O + ala-L-asp-L <=> L-Alanine + L-Aspartate | cytosol | 3.4.13.18 | map [TES1_RS04050] or pepQ [TES1_RS01995] or TES1_RS05415 or TES1_RS05415 | -
rxn12642_c0: aminopeptidase | H2O + Ala-His <=> L-Alanine + L-Histidine | cytosol | 3.4.13.18 | map [TES1_RS04050] or pepQ [TES1_RS01995] or TES1_RS05415 or TES1_RS05415 | -
rxn12636_c0: methionyl aminopeptidase | H2O + H+ + met-L-ala-L <=> L-Alanine + L-Methionine | cytosol | - | map [TES1_RS04050] or pepQ [TES1_RS01995] or TES1_RS05415 or TES1_RS05415 | -
rxn12635_c0: aminopeptidase | H2O + Gly-Met <=> Glycine + L-Methionine | cytosol | 3.4.13.18 | map [TES1_RS04050] or pepQ [TES1_RS01995] or TES1_RS05415 or TES1_RS05415 | -
rxn12845_c0: Gly-Leu aminopeptidase | H2O + Gly-Leu <=> Glycine + L-Leucine | cytosol | 3.4.11.2 | map [TES1_RS04050] or pepQ [TES1_RS01995] or TES1_RS05415 or TES1_RS05415 | -
rxn12645_c0: methionyl aminopeptidase | H2O + gly-asn-L <=> Glycine + L-Asparagine | cytosol | - | map [TES1_RS04050] or pepQ [TES1_RS01995] or TES1_RS05415 or TES1_RS05415 | -
rxn11258_c0: para-aminobenzoate synthetase component II | L-Glutamine + Chorismate => Pyruvate + L-Glutamate + H+ + ABEE | cytosol | - | - | -
rxn10225_c0: isohexadecanoyl-phosphatidate cytidylyltransferase | CTP + 1,2-diisohexadecanoyl-sn-glycerol 3-phosphate <=> PPi + H+ + CDP-1,2-diisohexadecanoylglycerol | cytosol | 2.7.7.41 | TES1_RS08380 | -
rxn10264_c0: isohexadecanoyl-CDPdiacylglycerol:sn-glycerol-3-phosphate 3-phosphatidyltransferase | Glycerol-3-phosphate + CDP-1,2-diisohexadecanoylglycerol <=> CMP + Diisohexadecanoylphosphatidylglycerophosphate | cytosol | 2.7.8.5 | pgsA [TES1_RS06650] | -
rxn05418_c0: 8-methyl-3-oxo-nonanoyl-ACP:NADP+ oxidoreductase | NADPH + H+ + 8-methyl-3-oxo-nonanoyl-ACP <=> NADP + 8-methyl-3-hydroxy-nonanoyl-ACP | cytosol | 1.1.1.0 | TES1_RS04410 | -
rxn10060_c0: NAD kinase (dTTP) | NAD + TTP <=> NADP + H+ + dTDP | cytosol | 2.7.1.23 | TES1_RS09380 | -
rxn12638_c0: methionyl aminopeptidase | H2O + gly-pro-L => Glycine + L-Proline | cytosol | - | map [TES1_RS04050] or pepQ [TES1_RS01995] or TES1_RS05415 or TES1_RS05415 | -
rxn05461_c0: 3-Hydroxyoctodecanoyl-ACP:NADP+ oxidoreductase | NADPH + H+ + 3-Oxooctodecanoyl-ACP <=> NADP + 3-Hydroxyoctodecanoyl-ACP | cytosol | 1.1.1.0 | TES1_RS04410 | -
rxn10222_c0: isotetradecanoyl-phosphatidate cytidylyltransferase | CTP + 1,2-diisotetradecanoyl-sn-glycerol 3-phosphate <=> PPi + H+ + CDP-1,2-diisotetradecanoylglycerol | cytosol | 2.7.7.41 | TES1_RS08380 | -
rxn10261_c0: isotetradecanoyl-CDPdiacylglycerol:sn-glycerol-3-phosphate 3-phosphatidyltransferase | Glycerol-3-phosphate + CDP-1,2-diisotetradecanoylglycerol <=> CMP + Diisotetradecanoylphosphatidylglycerophosphate | cytosol | 2.7.8.5 | pgsA [TES1_RS06650] | -
rxn05410_c0: 4-methyl-3-oxo-pentanoyl-ACP:NADP+ oxidoreductase | NADPH + H+ + 4-methyl-3-oxo-pentanoyl-ACP <=> NADP + 4-methyl-3-hydroxy-pentanoyl-ACP | cytosol | 1.1.1.0 | TES1_RS04410 | -
rxn05422_c0: 10-methyl-3-oxo-undecanoyl-ACP:NADP+ oxidoreductase | NADPH + H+ + 10-methyl-3-oxo-undecanoyl-ACP <=> NADP + 10-methyl-3-hydroxy-undecanoyl-ACP | cytosol | 1.1.1.0 | TES1_RS04410 | -
rxn09997_c0: 4-amino-5-hydroxymethyl-2-methylpyrimidine synthetase | H2O + AIR <=> 0.5 O2 + Phosphate + H+ + Glycolaldehyde + Toxopyrimidine | cytosol | - | thiC [TES1_RS10385] | -
rxn06673_c0: Acetyl-CoA:carbon-dioxide ligase (ADP-forming) | Acetyl-CoA + Carboxybiotin-carboxyl-carrier protein => Malonyl-CoA + Holo-[carboxylase] | cytosol | 6.4.1.2 | TES1_RS00915 | -
rxn13784_c0: RNA transcription | => RNA transcription | cytosol | - | trm5b [TES1_RS03395] | -
rxn12643_c0: aminopeptidase | H2O + Ala-Leu => L-Alanine + L-Leucine | cytosol | 3.4.13.18 | map [TES1_RS04050] or pepQ [TES1_RS01995] or TES1_RS05415 or TES1_RS05415 | -
rxn13782_c0: Protein biosynthesis | => Protein biosynthesis | cytosol | - | metG [TES1_RS04280] and alaS [TES1_RS08985] and serS [TES1_RS06135] and TES1_RS06905 and pheT [TES1_RS02435] and hisS [TES1_RS09010] and TES1_RS09665 and TES1_RS01545 and cysS [TES1_RS05230] and leuS [TES1_RS01245] and TES1_RS04375 and TES1_RS06555 and TES1_RS04640 and ileS [TES1_RS00190] and pheS [TES1_RS02430] and aspS [TES1_RS03955] and asnS [TES1_RS06585] and TES1_RS04760 | -
rxn05430_c0: 14-methyl-3-oxo-pentadecanoyl-ACP:NADP+ oxidoreductase | NADPH + H+ + 14-methyl-3-oxo-pentadecanoyl-ACP <=> NADP + 14-methyl-3-hydroxy-pentadecanoyl-ACP | cytosol | 1.1.1.0 | TES1_RS04410 | -
rxn10224_c0: anteisopentadecanoyl-phosphatidate cytidylyltransferase | CTP + 1,2-dianteisopentadecanoyl-sn-glycerol 3-phosphate <=> PPi + H+ + CDP-1,2-dianteisopentadecanoylglycerol | cytosol | 2.7.7.41 | TES1_RS08380 | -
rxn10263_c0: anteisopentadecanoyl-CDPdiacylglycerol:sn-glycerol-3-phosphate 3-phosphatidyltransferase | Glycerol-3-phosphate + CDP-1,2-dianteisopentadecanoylglycerol <=> CMP + Dianteisopentadecanoylphosphatidylglycerophosphate | cytosol | 2.7.8.5 | pgsA [TES1_RS06650] | -
rxn00547_c0: ATP:D-fructose 6-phosphotransferase | ATP + D-Fructose <=> ADP + H+ + D-fructose-6-phosphate | cytosol | 2.7.1.1, 2.7.1.4 | TES1_RS10045 | -
rxn00559_c0: D-mannose-6-phosphate aldose-ketose-isomerase | D-mannose-6-phosphate <=> D-fructose-6-phosphate | cytosol | 5.3.1.8 | TES1_RS00670 and TES1_RS04255 | -
rxn04132_c0: rxn04132 | H2O + 5-Hydroxyisourate => CO2 + H+ + (R)-Allantoin | cytosol | - | - | -
rxn12206_c0: malonate carboxy-lyase (biotin-independent/biotin-dependent) | H+ + Malonate => CO2 + Acetate | cytosol | 4.1.1.88, 4.1.1.89 | TES1_RS05585 | -
rxn00743_c0: Glycerone phosphate phosphohydrolase (alkaline optimum) | H2O + Glycerone-phosphate => Phosphate + Glycerone | cytosol | 3.1.3.1, 3.1.3.2 | TES1_RS09060 and TES1_RS10450 | -
rxn10223_c0: isopentadecanoyl-phosphatidate cytidylyltransferase | CTP + 1,2-diisopentadecanoyl-sn-glycerol 3-phosphate <=> PPi + H+ + CDP-1,2-diisopentadecanoylglycerol | cytosol | 2.7.7.41 | TES1_RS08380 | -
rxn10262_c0: isopentadecanoyl-CDPdiacylglycerol:sn-glycerol-3-phosphate 3-phosphatidyltransferase | Glycerol-3-phosphate + CDP-1,2-diisopentadecanoylglycerol <=> CMP + Diisopentadecanoylphosphatidylglycerophosphate | cytosol | 2.7.8.5 | pgsA [TES1_RS06650] | -
rxn05414_c0: 6-methyl-3-oxo-heptanoyl-ACP:NADP+ oxidoreductase | NADPH + H+ + 6-methyl-3-oxo-heptanoyl-ACP <=> NADP + 6-methyl-3-hydroxy-heptanoyl-ACP | cytosol | 1.1.1.0 | TES1_RS04410 | -
rxn05740_c0: 1,4-alpha-glucan-branching enzyme | Phosphate + Glycogen <=> Glucose-1-phosphate + glycogen(n-1) | cytosol | - | malP [TES1_RS01535] | -
rxn04133_c0: rxn04133 | H2O + 5-Hydroxyisourate => CO2 + H+ + Allantoin | cytosol | - | - | -
rxn00231_c0: Acetamide amidohydrolase | H2O + Acetamide => NH3 + Acetate | cytosol | 3.5.1.4 | TES1_RS09055 | -
rxn05426_c0: 12-methyl-3-oxo-tridecanoyl-ACP:NADP+ oxidoreductase | NADPH + H+ + 12-methyl-3-oxo-tridecanoyl-ACP <=> NADP + 12-methyl-3-hydroxy-tridecanoyl-ACP | cytosol | 1.1.1.0 | TES1_RS04410 | -
rxn12225_c0: 2-octaprenylphenol hydroxylase | O2 + 2 2-Octaprenylphenol => 2 2-Octaprenyl-6-hydroxyphenol | cytosol | - | - | -
rxn13846_c0: (3R)-3-Hydroxypalmitoyl-[acyl-carrier-protein] hydro-lyase | H2O + Tetradecenoyl-ACP => HMA | cytosol | - | - | -
rxn12239_c0: 4-hydroxy-benzyl-alcohol dehydrogenase | NAD + 4-Hydroxy-benzylalcohol => NADH + H+ + p-Hydroxybenzaldehyde | cytosol | - | - | -
rxn12008_c0: rxn12008 | Isopentenyldiphosphate + all-trans-Heptaprenyl diphosphate => PPi + H+ + Farnesylfarnesylgeraniol | cytosol | 2.5.1.- | - | -
rxn01748_c0: Allantoin amidohydrolase | Allantoate => H2O + Allantoin | cytosol | 3.5.2.5 | - | -
rxn00558_c0: D-glucose-6-phosphate aldose-ketose-isomerase | D-glucose-6-phosphate => D-fructose-6-phosphate | cytosol | 5.3.1.9 | - | -
rxn10336_c0: stearoyl-cardiolipin synthase | 2 Phosphatidylglycerol dioctadecanoyl => Glycerol + Stearoylcardiolipin (B. subtilis) | cytosol | - | - | -
rxn00125_c0: S-Adenosyl-L-methionine hydrolase | H+ + 5-Methylthioadenosine + L-Homoserine => H2O + S-Adenosyl-L-methionine | cytosol | 3.3.1.2 | - | -
rxn11944_c0: Methyltransferase | S-Adenosyl-L-methionine + Tetrahydropteroyltri-L-glutamate => S-Adenosyl-homocysteine + H+ + 5-Methyltetrahydropteroyltri-L-glutamate | cytosol | 2.1.1.- | TES1_RS01285 | -
rxn12060_c0: rxn12060 | 2 S-Adenosyl-homocysteine + 2 H+ + Theophylline => 2 S-Adenosyl-L-methionine + XAN | cytosol | - | - | -
rxn12220_c0: coproporphyrinogen oxidase | 2 O2 + 2 H+ + CoproporphyrinogenIII => 2 CO2 + 2 H2O2 + ProtoporphyrinogenIX | cytosol | - | - | -
rxn10213_c0: stearoyl-1-acylglycerol-3-phosphate O-acyltransferase | H+ + strcoa + 1-octadecanoyl-sn-glycerol 3-phosphate => CoA + 1,2-dioctadecanoyl-sn-glycerol 3-phosphate | cytosol | 2.3.1.51 | - | -
rxn12224_c0: 2-octaprenyl-6-methoxyphenol hydroxylase | O2 + 2-Octaprenyl-6-methoxyphenol => H2O + 2-Octaprenyl-6-methoxy-1,4-benzoquinone | cytosol | - | - | -
rxn05401_c0: 13-methyl-3-oxo-tetra-decanoyl-ACP:NADP+ oxidoreductase | NADPH + H+ + 13-methyl-3-oxo-tetra-decanoyl-ACP <=> NADP + 13-methyl-3-hydroxy-tetra-decanoyl-ACP | cytosol | 1.1.1.0 | TES1_RS04410 | -
rxn05402_c0: 13-methyl-3-hydroxy-tetra-decanoyl-ACP hydro-lyase | 13-methyl-3-hydroxy-tetra-decanoyl-ACP => H2O + 13-methyl-trans-tetra-dec-2-enoyl-ACP | cytosol | 4.2.1.0 | - | -
rxn05443_c0: 13-methyl-trans-tetra-dec-2-enoyl-ACP:NAD+ oxidoreductase (A-specific) | NADH + H+ + 13-methyl-trans-tetra-dec-2-enoyl-ACP => NAD + 13-methyl-tetra-decanoyl-ACP | cytosol | 1.3.1.0 | - | -
rxn05404_c0: 13-methyl-tetra-decanoyl-ACP:malonyl-[acyl-carrier-protein] C-acyltransferase (decarboxylating) | Malonyl-acyl-carrierprotein- + 13-methyl-tetra-decanoyl-ACP => CO2 + ACP + 15-methyl-3-oxo-hexa-decanoyl-ACP | cytosol | 2.3.1.0 | - | -
rxn05383_c0: 3-methylbutanoyl-CoA:[acyl-carrier-protein] transferase | Isovaleryl-CoA + ACP => CoA + H+ + isovaleryl-ACP | cytosol | 2.3.1.0 | - | -
rxn05384_c0: 3-methylbutanoyl-ACP:malonyl-[acyl-carrier-protein] C-acyltransferase (decarboxylating) | Malonyl-acyl-carrierprotein- + isovaleryl-ACP => CO2 + ACP + 5-methyl-3-oxo-hexanoyl-ACP | cytosol | 2.3.1.0 | - | -
rxn05358_c0: 2-methylbutanoyl-CoA:[acyl-carrier-protein] transferase | 2-Methylbutyryl-CoA + ACP => CoA + H+ + 2-methylbutyryl-ACP | cytosol | 2.3.1.0 | - | -
rxn05359_c0: 4-methyl-3-oxo-hexanoyl-ACP:malonyl-[acyl-carrier-protein] C-acyltransferase (decarboxylating) | Malonyl-acyl-carrierprotein- + 2-methylbutyryl-ACP => CO2 + ACP + 4-methyl-3-oxo-hexanoyl-ACP | cytosol | 2.3.1.0 | - | -
rxn05457_c0: [Acyl-carrier-protein] acetyltransferase | Myristoyl-CoA + ACP => CoA + Myristoyl-ACP | cytosol | - | - | -
rxn05360_c0: 4-methyl-3-oxo-hexanoyl-ACP:NADP+ oxidoreductase | NADPH + H+ + 4-methyl-3-oxo-hexanoyl-ACP <=> NADP + 4-methyl-3-hydroxy-hexanoyl-ACP | cytosol | 1.1.1.0 | TES1_RS04410 | -
rxn05361_c0: 4-methyl-3-hydroxy-hexanoyl-ACP hydro-lyase | 4-methyl-3-hydroxy-hexanoyl-ACP => H2O + 4-methyl-trans-hex-2-enoyl-ACP | cytosol | 4.2.1.0 | - | -
rxn05433_c0: 4-methyl-trans-hex-2-enoyl-ACP:NAD+ oxidoreductase (A-specific) | NADH + H+ + 4-methyl-trans-hex-2-enoyl-ACP => NAD + 4-methyl-hexanoyl-ACP | cytosol | 1.3.1.0 | - | -
rxn05363_c0: 4-methyl-hexanoyl-ACP:malonyl-[acyl-carrier-protein] C-acyltransferase (decarboxylating) | Malonyl-acyl-carrierprotein- + 4-methyl-hexanoyl-ACP => CO2 + ACP + 6-methyl-3-oxo-octanoyl-ACP | cytosol | 2.3.1.0 | - | -
rxn05364_c0: 6-methyl-3-oxo-octanoyl-ACP:NADP+ oxidoreductase | NADPH + H+ + 6-methyl-3-oxo-octanoyl-ACP <=> NADP + 6-methyl-3-hydroxy-octanoyl-ACP | cytosol | 1.1.1.0 | TES1_RS04410 | -
rxn05365_c0: 6-methyl-3-hydroxy-octanoyl-ACP hydro-lyase | 6-methyl-3-hydroxy-octanoyl-ACP => H2O + 6-methyl-trans-oct-2-enoyl-ACP | cytosol | 4.2.1.0 | - | -
rxn05434_c0: 6-methyl-trans-oct-2-enoyl-ACP:NAD+ oxidoreductase (A-specific) | NADH + H+ + 6-methyl-trans-oct-2-enoyl-ACP => NAD + 6-methyl-octanoyl-ACP | cytosol | 1.3.1.0 | - | -
rxn05367_c0: 6-methyl-octanoyl-ACP:malonyl-[acyl-carrier-protein] C-acyltransferase (decarboxylating) | Malonyl-acyl-carrierprotein- + 6-methyl-octanoyl-ACP => CO2 + ACP + 8-methyl-3-oxo-decanoyl-ACP | cytosol | 2.3.1.0 | - | -
rxn05368_c0: 8-methyl-3-oxo-decanoyl-ACP:NADP+ oxidoreductase | NADPH + H+ + 8-methyl-3-oxo-decanoyl-ACP <=> NADP + 8-methyl-3-hydroxy-decanoyl-ACP | cytosol | 1.1.1.0 | TES1_RS04410 | -
rxn05369_c0: 8-methyl-3-hydroxy-decanoyl-ACP hydro-lyase | 8-methyl-3-hydroxy-decanoyl-ACP => H2O + 8-methyl-trans-dec-2-enoyl-ACP | cytosol | 4.2.1.0 | - | -
rxn05435_c0: 8-methyl-trans-dec-2-enoyl-ACP:NAD+ oxidoreductase (A-specific) | NADH + H+ + 8-methyl-trans-dec-2-enoyl-ACP => NAD + 8-methyl-decanoyl-ACP | cytosol | 1.3.1.0 | - | -
rxn05371_c0: 8-methyl-decanoyl-ACP:malonyl-[acyl-carrier-protein] C-acyltransferase (decarboxylating) | Malonyl-acyl-carrierprotein- + 8-methyl-decanoyl-ACP => CO2 + ACP + 10-methyl-3-oxo-dodecanoyl-ACP | cytosol | 2.3.1.0 | - | -
rxn05372_c0: 10-methyl-3-oxo-dodecanoyl-ACP:NADP+ oxidoreductase | NADPH + H+ + 10-methyl-3-oxo-dodecanoyl-ACP <=> NADP + 10-methyl-3-hydroxy-dodecanoyl-ACP | cytosol | 1.1.1.0 | TES1_RS04410 | -
rxn05373_c0: 10-methyl-3-hydroxy-dodecanoyl-ACP hydro-lyase | 10-methyl-3-hydroxy-dodecanoyl-ACP => H2O + 10-methyl-trans-dodec-2-enoyl-ACP | cytosol | 4.2.1.0 | - | -
rxn05436_c0: 10-methyl-trans-dodec-2-enoyl-ACP:NAD+ oxidoreductase (A-specific) | NADH + H+ + 10-methyl-trans-dodec-2-enoyl-ACP => NAD + 10-methyl-dodecanoyl-ACP | cytosol | 1.3.1.0 | - | -
rxn05375_c0: 10-methyl-dodecanoyl-ACP:malonyl-[acyl-carrier-protein] C-acyltransferase (decarboxylating) | Malonyl-acyl-carrierprotein- + 10-methyl-dodecanoyl-ACP => CO2 + ACP + 12-methyl-3-oxo-tetra-decanoyl-ACP | cytosol | 2.3.1.0 | - | -
rxn05376_c0: 12-methyl-3-oxo-tetra-decanoyl-ACP:NADP+ oxidoreductase | NADPH + H+ + 12-methyl-3-oxo-tetra-decanoyl-ACP <=> NADP + 12-methyl-3-hydroxy-tetra-decanoyl-ACP | cytosol | 1.1.1.0 | TES1_RS04410 | -
rxn05377_c0: 12-methyl-3-hydroxy-tetra-decanoyl-ACP hydro-lyase | 12-methyl-3-hydroxy-tetra-decanoyl-ACP => H2O + 12-methyl-trans-tetra-dec-2-enoyl-ACP | cytosol | 4.2.1.0 | - | -
rxn05437_c0: 12-methyl-trans-tetra-dec-2-enoyl-ACP:NAD+ oxidoreductase (A-specific) | NADH + H+ + 12-methyl-trans-tetra-dec-2-enoyl-ACP => NAD + 12-methyl-tetra-decanoyl-ACP | cytosol | 1.3.1.0 | - | -
rxn05379_c0: 12-methyl-tetra-decanoyl-ACP:malonyl-[acyl-carrier-protein] C-acyltransferase (decarboxylating) | Malonyl-acyl-carrierprotein- + 12-methyl-tetra-decanoyl-ACP => CO2 + ACP + 14-methyl-3-oxo-hexa-decanoyl-ACP | cytosol | 2.3.1.0 | - | -
rxn05380_c0: 14-methyl-3-oxo-hexa-decanoyl-ACP:NADP+ oxidoreductase | NADPH + H+ + 14-methyl-3-oxo-hexa-decanoyl-ACP <=> NADP + 14-methyl-3-hydroxy-hexa-decanoyl-ACP | cytosol | 1.1.1.0 | TES1_RS04410 | -
rxn05381_c0: 14-methyl-3-hydroxy-hexa-decanoyl-ACP hydro-lyase | 14-methyl-3-hydroxy-hexa-decanoyl-ACP => H2O + 14-methyl-trans-hexa-dec-2-enoyl-ACP | cytosol | 4.2.1.0 | - | -
rxn05438_c0: 14-methyl-trans-hexa-dec-2-enoyl-ACP:NAD+ oxidoreductase (A-specific) | NADH + H+ + 14-methyl-trans-hexa-dec-2-enoyl-ACP => NAD + 14-methyl-hexa-decanoyl-ACP | cytosol | 1.3.1.0 | - | -
rxn05452_c0: 14-methyl-hexa-decanoyl-ACP:[acyl-carrier-protein] transferase | CoA + 2 H+ + 14-methyl-hexa-decanoyl-ACP => fa12coa + ACP | cytosol | 2.3.1.0 | - | -
rxn10206_c0: anteisoheptadecanoyl-glycerol-3-phosphate O-acyltransferase | Glycerol-3-phosphate + fa12coa => CoA + 1-anteisoheptadecanoyl-sn-glycerol 3-phosphate | cytosol | 2.3.1.15 | - | -
rxn10215_c0: anteisoheptadecanoyl-1-acylglycerol-3-phosphate O-acyltransferase | fa12coa + 1-anteisoheptadecanoyl-sn-glycerol 3-phosphate => CoA + H+ + 1,2-dianteisoheptadecanoyl-sn-glycerol 3-phosphate | cytosol | 2.3.1.51 | - | -
rxn10221_c0: anteisoheptadecanoyl-phosphatidate cytidylyltransferase | CTP + 1,2-dianteisoheptadecanoyl-sn-glycerol 3-phosphate <=> PPi + H+ + CDP-1,2-dianteisoheptadecanoylglycerol | cytosol | 2.7.7.41 | TES1_RS08380 | -
rxn10260_c0: anteisoheptadecanoyl-CDPdiacylglycerol:sn-glycerol-3-phosphate 3-phosphatidyltransferase | Glycerol-3-phosphate + CDP-1,2-dianteisoheptadecanoylglycerol <=> CMP + Dianteisoheptadecanoylphosphatidylglycerophosphate | cytosol | 2.7.8.5 | pgsA [TES1_RS06650] | -
rxn10266_c0: anteisoheptadecanoyl-Phosphatidylglycerophosphate phosphohydrolase | H2O + Dianteisoheptadecanoylphosphatidylglycerophosphate => Phosphate + H+ + Dianteisoheptadecanoylphosphatidylglycerol | cytosol | 3.1.3.27 | - | -
rxn10338_c0: anteisoheptadecanoyl-cardiolipin synthase | 2 Dianteisoheptadecanoylphosphatidylglycerol => Glycerol + Anteisoheptadecanoylcardiolipin (B. subtilis) | cytosol | - | - | -
rxn10227_c0: anteisoheptadecanoyl-CDPdiacylglycerol-serine O-phosphatidyltransferase | L-Serine + CDP-1,2-dianteisoheptadecanoylglycerol => CMP + 2 H+ + Dianteisoheptadecanoylphosphatidylserine | cytosol | 2.7.8.8 | - | -
rxn10233_c0: anteisoheptadecanoyl-phosphatidylserine decarboxylase | 2 H+ + Dianteisoheptadecanoylphosphatidylserine => CO2 + Dianteisoheptadecanoylphosphatidylethanolamine | cytosol | 4.1.1.65 | - | -
rxn05385_c0: 5-methyl-3-oxo-hexanoyl-ACP:NADP+ oxidoreductase | NADPH + H+ + 5-methyl-3-oxo-hexanoyl-ACP <=> NADP + 5-methyl-3-hydroxy-hexanoyl-ACP | cytosol | 1.1.1.0 | TES1_RS04410 | -
rxn05386_c0: 5-methyl-3-hydroxy-hexanoyl-ACP hydro-lyase | 5-methyl-3-hydroxy-hexanoyl-ACP => H2O + 5-methyl-trans-hex-2-enoyl-ACP | cytosol | 4.2.1.0 | - | -
rxn05439_c0: 5-methyl-trans-hex-2-enoyl-ACP:NAD+ oxidoreductase (A-specific) | NADH + H+ + 5-methyl-trans-hex-2-enoyl-ACP => NAD + 5-methyl-hexanoyl-ACP | cytosol | 1.3.1.0 | - | -
rxn05388_c0: 5-methyl-hexanoyl-ACP:malonyl-[acyl-carrier-protein] C-acyltransferase (decarboxylating) | Malonyl-acyl-carrierprotein- + 5-methyl-hexanoyl-ACP => CO2 + ACP + 7-methyl-3-oxo-octanoyl-ACP | cytosol | 2.3.1.0 | - | -
rxn05389_c0: 7-methyl-3-oxo-octanoyl-ACP:NADP+ oxidoreductase | NADPH + H+ + 7-methyl-3-oxo-octanoyl-ACP <=> NADP + 7-methyl-3-hydroxy-octanoyl-ACP | cytosol | 1.1.1.0 | TES1_RS04410 | -
rxn05390_c0: 7-methyl-3-hydroxy-octanoyl-ACP hydro-lyase | 7-methyl-3-hydroxy-octanoyl-ACP => H2O + 7-methyl-trans-oct-2-enoyl-ACP | cytosol | 4.2.1.0 | - | -
rxn05440_c0: 7-methyl-trans-oct-2-enoyl-ACP:NAD+ oxidoreductase (A-specific) | NADH + H+ + 7-methyl-trans-oct-2-enoyl-ACP => NAD + 7-methyl-octanoyl-ACP | cytosol | 1.3.1.0 | - | -
rxn05392_c0: 7-methyl-octanoyl-ACP:malonyl-[acyl-carrier-protein] C-acyltransferase (decarboxylating) | Malonyl-acyl-carrierprotein- + 7-methyl-octanoyl-ACP => CO2 + ACP + 9-methyl-3-oxo-decanoyl-ACP | cytosol | 2.3.1.0 | - | -
rxn05393_c0: 9-methyl-3-oxo-decanoyl-ACP:NADP+ oxidoreductase | NADPH + H+ + 9-methyl-3-oxo-decanoyl-ACP <=> NADP + 9-methyl-3-hydroxy-decanoyl-ACP | cytosol | 1.1.1.0 | TES1_RS04410 | -
rxn05394_c0: 9-methyl-3-hydroxy-decanoyl-ACP hydro-lyase | 9-methyl-3-hydroxy-decanoyl-ACP => H2O + 9-methyl-trans-dec-2-enoyl-ACP | cytosol | 4.2.1.0 | - | -
rxn05441_c0: 9-methyl-trans-dec-2-enoyl-ACP:NAD+ oxidoreductase (A-specific) | NADH + H+ + 9-methyl-trans-dec-2-enoyl-ACP => NAD + 9-methyl-decanoyl-ACP | cytosol | 1.3.1.0 | - | -
rxn05396_c0: 9-methyl-decanoyl-ACP:malonyl-[acyl-carrier-protein] C-acyltransferase (decarboxylating) | Malonyl-acyl-carrierprotein- + 9-methyl-decanoyl-ACP => CO2 + ACP + 11-methyl-3-oxo-dodecanoyl-ACP | cytosol | 2.3.1.0 | - | -
rxn05397_c0: 11-methyl-3-oxo-dodecanoyl-ACP:NADP+ oxidoreductase | NADPH + H+ + 11-methyl-3-oxo-dodecanoyl-ACP <=> NADP + 11-methyl-3-hydroxy-dodecanoyl-ACP | cytosol | 1.1.1.0 | TES1_RS04410 | -
rxn05398_c0: 11-methyl-3-hydroxy-dodecanoyl-ACP hydro-lyase | 11-methyl-3-hydroxy-dodecanoyl-ACP => H2O + 11-methyl-trans-dodec-2-enoyl-ACP | cytosol | 4.2.1.0 | - | -
rxn05442_c0: 11-methyl-trans-dodec-2-enoyl-ACP:NAD+ oxidoreductase (A-specific) | NADH + H+ + 11-methyl-trans-dodec-2-enoyl-ACP => NAD + 11-methyl-dodecanoyl-ACP | cytosol | 1.3.1.0 | - | -
rxn05400_c0: 11-methyl-dodecanoyl-ACP:malonyl-[acyl-carrier-protein] C-acyltransferase (decarboxylating) | Malonyl-acyl-carrierprotein- + 11-methyl-dodecanoyl-ACP => CO2 + ACP + 13-methyl-3-oxo-tetra-decanoyl-ACP | cytosol | 2.3.1.0 | - | -
rxn05405_c0: 15-methyl-3-oxo-hexa-decanoyl-ACP:NADP+ oxidoreductase | NADPH + H+ + 15-methyl-3-oxo-hexa-decanoyl-ACP <=> NADP + 15-methyl-3-hydroxy-hexa-decanoyl-ACP | cytosol | 1.1.1.0 | TES1_RS04410 | -
rxn05406_c0: 15-methyl-3-hydroxy-hexa-decanoyl-ACP hydro-lyase | 15-methyl-3-hydroxy-hexa-decanoyl-ACP => H2O + 15-methyl-trans-hexa-dec-2-enoyl-ACP | cytosol | 4.2.1.0 | - | -
rxn05444_c0: 15-methyl-trans-hexa-dec-2-enoyl-ACP:NAD+ oxidoreductase (A-specific) | NADH + H+ + 15-methyl-trans-hexa-dec-2-enoyl-ACP => NAD + 15-methyl-hexa-decanoyl-ACP | cytosol | 1.3.1.0 | - | -
rxn05454_c0: 15-methyl-hexa-decanoyl-ACP:[acyl-carrier-protein] transferase | CoA + 2 H+ + 15-methyl-hexa-decanoyl-ACP => fa11coa + ACP | cytosol | 2.3.1.0 | - | -
rxn10205_c0: isoheptadecanoyl-glycerol-3-phosphate O-acyltransferase | Glycerol-3-phosphate + fa11coa => CoA + 1-isoheptadecanoyl-sn-glycerol 3-phosphate | cytosol | 2.3.1.15 | - | -
rxn10214_c0: isoheptadecanoyl-1-acylglycerol-3-phosphate O-acyltransferase | fa11coa + 1-isoheptadecanoyl-sn-glycerol 3-phosphate => CoA + H+ + 1,2-diisoheptadecanoyl-sn-glycerol 3-phosphate | cytosol | 2.3.1.51 | - | -
rxn10220_c0: isoheptadecanoyl-phosphatidate cytidylyltransferase | CTP + 1,2-diisoheptadecanoyl-sn-glycerol 3-phosphate <=> PPi + H+ + CDP-1,2-diisoheptadecanoylglycerol | cytosol | 2.7.7.41 | TES1_RS08380 | -
rxn10259_c0: isoheptadecanoyl-CDPdiacylglycerol:sn-glycerol-3-phosphate 3-phosphatidyltransferase | Glycerol-3-phosphate + CDP-1,2-diisoheptadecanoylglycerol <=> CMP + Diisoheptadecanoylphosphatidylglycerophosphate | cytosol | 2.7.8.5 | pgsA [TES1_RS06650] | -
rxn10265_c0: isoheptadecanoyl-Phosphatidylglycerophosphate phosphohydrolase | H2O + Diisoheptadecanoylphosphatidylglycerophosphate => Phosphate + H+ + Diisoheptadecanoylphosphatidylglycerol | cytosol | 3.1.3.27 | - | -
rxn10337_c0: isoheptadecanoyl-cardiolipin synthase | 2 Diisoheptadecanoylphosphatidylglycerol => Glycerol + Isoheptadecanoylcardiolipin (B. subtilis) | cytosol | - | - | -
rxn10226_c0: isoheptadecanoyl-CDPdiacylglycerol-serine O-phosphatidyltransferase | L-Serine + CDP-1,2-diisoheptadecanoylglycerol => CMP + 2 H+ + Diisoheptadecanoylphosphatidylserine | cytosol | 2.7.8.8 | - | -
rxn10232_c0: isoheptadecanoyl-phosphatidylserine decarboxylase | 2 H+ + Diisoheptadecanoylphosphatidylserine => CO2 + Diisoheptadecanoylphosphatidylethanolamine | cytosol | 4.1.1.65 | - | -

Genes: smc, TES1_RS05885, topA, TES1_RS09985, dnaG, map, pepQ, TES1_RS05415, pgsA, TES1_RS08380, TES1_RS01285, TES1_RS04410, TES1_RS09380, TES1_RS08135, porB, porA, porD, thiC, TES1_RS00915, trm5b, metG, alaS, serS, TES1_RS06905, pheT, hisS, TES1_RS09665, TES1_RS01545, cysS, leuS, TES1_RS04375, TES1_RS06555, TES1_RS04640, ileS, pheS, aspS, asnS, TES1_RS04760, TES1_RS06880, TES1_RS06195, TES1_RS04335, TES1_RS10045, TES1_RS00670, TES1_RS04255, TES1_RS05585, TES1_RS09060, TES1_RS10450, TES1_RS07175, malP, TES1_RS09055